Organism: Rhodosalinus sediminis. Proteins placed by automatic annotation (unreviewed entries).

Sub-pathway: IMP from 5-formamido-1-(5-phospho-D-ribosyl)imidazole-4-carboxamide
Step 1 of 1: IMP cyclohydrolase (EC 3.5.4.10); phosphoribosylaminoimidazolecarboxamide formyltransferase (EC 2.1.2.3). Genes: purH (DRV84_04495, A0A3D9BXQ9)
  IMP + H2O = 5-formamido-1-(5-phospho-D-ribosyl)imidazole-4-carboxamide [RHEA:18445]
  (6R)-10-formyltetrahydrofolate + 5-amino-1-(5-phospho-beta-D-ribosyl)imidazole-4-carboxamide = 5-formamido-1-(5-phospho-D-ribosyl)imidazole-4-carboxamide + (6S)-5,6,7,8-tetrahydrofolate [RHEA:22192]

Sub-pathway: N(1)-(5-phospho-D-ribosyl)glycinamide from 5-phospho-alpha-D-ribose 1-diphosphate
Step 1 of 2: amidophosphoribosyltransferase (EC 2.4.2.14). Genes: purF (DRV84_09785, A0A3D9BSH5)
  5-phospho-beta-D-ribosylamine + L-glutamate + diphosphate = 5-phospho-alpha-D-ribose 1-diphosphate + L-glutamine + H2O [RHEA:14905]
Step 2 of 2: phosphoribosylamine--glycine ligase (EC 6.3.4.13). Genes: purD (DRV84_13415, A0A3D9BMM8)
  5-phospho-beta-D-ribosylamine + glycine + ATP = N(1)-(5-phospho-beta-D-ribosyl)glycinamide + ADP + phosphate + H(+) [RHEA:17453]

Sub-pathway: N(2)-formyl-N(1)-(5-phospho-D-ribosyl)glycinamide from N(1)-(5-phospho-D-ribosyl)glycinamide (10-formyl THF route)
Step 1 of 1: phosphoribosylglycinamide formyltransferase 1 (EC 2.1.2.2). Genes: purN (DRV84_10930, A0A3D9BRF3)
  N(1)-(5-phospho-beta-D-ribosyl)glycinamide + (6R)-10-formyltetrahydrofolate = N(2)-formyl-N(1)-(5-phospho-beta-D-ribosyl)glycinamide + (6S)-5,6,7,8-tetrahydrofolate + H(+) [RHEA:15053]

Sub-pathway: 5-amino-1-(5-phospho-D-ribosyl)imidazole from N(2)-formyl-N(1)-(5-phospho-D-ribosyl)glycinamide
Step 1 of 2: phosphoribosylformylglycinamidine synthase (EC 6.3.5.3). Genes: purS (DRV84_11295, A0A3D9BQ56), purL (DRV84_07340, A0A3D9BW85)
  N(2)-formyl-N(1)-(5-phospho-beta-D-ribosyl)glycinamide + L-glutamine + ATP + H2O = 2-formamido-N(1)-(5-O-phospho-beta-D-ribosyl)acetamidine + L-glutamate + ADP + phosphate + H(+) [RHEA:17129]
Step 1 of 2: phosphoribosylformylglycinamidine synthase (EC 6.3.5.3); glutaminase (EC 3.5.1.2). Genes: purQ (DRV84_11285, A0A3D9BPZ8)
  N(2)-formyl-N(1)-(5-phospho-beta-D-ribosyl)glycinamide + L-glutamine + ATP + H2O = 2-formamido-N(1)-(5-O-phospho-beta-D-ribosyl)acetamidine + L-glutamate + ADP + phosphate + H(+) [RHEA:17129]
  L-glutamine + H2O = L-glutamate + NH4(+) [RHEA:15889]
Step 2 of 2: phosphoribosylformylglycinamidine cyclo-ligase (EC 6.3.3.1). Genes: purM (DRV84_10935, A0A3D9BQX6)
  2-formamido-N(1)-(5-O-phospho-beta-D-ribosyl)acetamidine + ATP = 5-amino-1-(5-phospho-beta-D-ribosyl)imidazole + ADP + phosphate + H(+) [RHEA:23032]

Sub-pathway: 5-amino-1-(5-phospho-D-ribosyl)imidazole-4-carboxylate from 5-amino-1-(5-phospho-D-ribosyl)imidazole (N5-CAIR route)
Step 1 of 2: 5-(carboxyamino)imidazole ribonucleotide synthase (EC 6.3.4.18). Genes: purK (DRV84_08610, A0A3D9BTM2)
  5-amino-1-(5-phospho-beta-D-ribosyl)imidazole + hydrogencarbonate + ATP = 5-carboxyamino-1-(5-phospho-D-ribosyl)imidazole + ADP + phosphate + 2 H(+) [RHEA:19317]
Step 2 of 2: 5-(carboxyamino)imidazole ribonucleotide mutase (EC 5.4.99.18). Genes: purE (DRV84_08615, A0A3D9BTM5)
  5-carboxyamino-1-(5-phospho-D-ribosyl)imidazole + H(+) = 5-amino-1-(5-phospho-D-ribosyl)imidazole-4-carboxylate [RHEA:13193]

Sub-pathway: 5-amino-1-(5-phospho-D-ribosyl)imidazole-4-carboxamide from 5-amino-1-(5-phospho-D-ribosyl)imidazole-4-carboxylate
Step 1 of 2: phosphoribosylaminoimidazolesuccinocarboxamide synthase (EC 6.3.2.6). Genes: purC (DRV84_11300, A0A3D9BQ00)
  5-amino-1-(5-phospho-D-ribosyl)imidazole-4-carboxylate + L-aspartate + ATP = (2S)-2-[5-amino-1-(5-phospho-beta-D-ribosyl)imidazole-4-carboxamido]succinate + ADP + phosphate + 2 H(+) [RHEA:22628]
Step 2 of 2: adenylosuccinate lyase (EC 4.3.2.2). Genes: DRV84_01070 (A0A3D9BZC2)
  N(6)-(1,2-dicarboxyethyl)-AMP = fumarate + AMP [RHEA:16853]
  (2S)-2-[5-amino-1-(5-phospho-beta-D-ribosyl)imidazole-4-carboxamido]succinate = 5-amino-1-(5-phospho-beta-D-ribosyl)imidazole-4-carboxamide + fumarate [RHEA:23920]

Pathway: IMP biosynthesis via de novo pathway (purine metabolism) in Rhodosalinus sediminis.
